Carbon fixation in photosynthetic organisms - Idiomarina abyssalis
KEGG pathway iab00710
Organism: Idiomarina abyssalis (Prokaryotes > Bacteria > other Gammaproteobacteria > Idiomarina)
Derived from the reference map by orthology, which does not show that the pathway is active here.
Only part of this genome's gene assignments is listed here.
Class: Metabolism > Energy metabolism

Reductive pentose phosphate cycle (Calvin cycle) (module M00165, partly present)
1) CO2 + D-Ribulose 1,5-bisphosphate => 3-Phospho-D-glycerate. Reaction R00024.
2) 3-Phospho-D-glycerate => 3-Phospho-D-glyceroyl phosphate. ATP + 3-Phospho-D-glycerate <=> ADP + 3-Phospho-D-glyceroyl phosphate (R01512, EC 2.7.2.3). Catalysed by phosphoglycerate kinase: K5X84_10445.
3) 3-Phospho-D-glyceroyl phosphate => D-Glyceraldehyde 3-phosphate. D-Glyceraldehyde 3-phosphate + Orthophosphate + NAD+ <=> 3-Phospho-D-glyceroyl phosphate + NADH + H+ (R01061, EC 1.2.1.12). Catalysed by glyceraldehyde 3-phosphate dehydrogenase (phosphorylating): K5X84_06375.
4) D-Glyceraldehyde 3-phosphate <=> Glycerone phosphate (R01015, EC 5.3.1.1). Catalysed by triosephosphate isomerase (TIM): tpiA (K5X84_04315).
5) D-Glyceraldehyde 3-phosphate + Glycerone phosphate => D-Fructose 1,6-bisphosphate. D-Fructose 1,6-bisphosphate <=> Glycerone phosphate + D-Glyceraldehyde 3-phosphate (R01068, EC 4.1.2.13). Catalysed by fructose-bisphosphate aldolase, class II: fba (K5X84_10440).
6) D-Fructose 1,6-bisphosphate => D-Fructose 6-phosphate. D-Fructose 1,6-bisphosphate + H2O <=> D-Fructose 6-phosphate + Orthophosphate (R00762, EC 3.1.3.11). Catalysed by fructose-1,6-bisphosphatase I: K5X84_10695.
7) D-Fructose 6-phosphate + D-Glyceraldehyde 3-phosphate <=> D-Erythrose 4-phosphate + D-Xylulose 5-phosphate (R01067, EC 2.2.1.1). Catalysed by transketolase: tkt (K5X84_10455).
8) D-Erythrose 4-phosphate + Glycerone phosphate => Sedoheptulose 1,7-bisphosphate. Sedoheptulose 1,7-bisphosphate <=> Glycerone phosphate + D-Erythrose 4-phosphate (R01829, EC 4.1.2.13). Catalysed by fructose-bisphosphate aldolase, class II: fba.
9) From the product of step 7: D-Erythrose 4-phosphate + D-Fructose 6-phosphate => Sedoheptulose 7-phosphate + D-Glyceraldehyde 3-phosphate. Reaction R08575.
10) From the product of step 8: Sedoheptulose 1,7-bisphosphate => Sedoheptulose 7-phosphate. Reaction R01845.
11) Sedoheptulose 7-phosphate + D-Glyceraldehyde 3-phosphate <=> D-Ribose 5-phosphate + D-Xylulose 5-phosphate (R01641, EC 2.2.1.1). Catalysed by transketolase: tkt.
12) D-Ribose 5-phosphate <=> D-Ribulose 5-phosphate (R01056, EC 5.3.1.6). Catalysed by ribose 5-phosphate isomerase A: rpiA (K5X84_09885).
13) From the product of step 11: D-Xylulose 5-phosphate => D-Ribulose 5-phosphate. D-Ribulose 5-phosphate <=> D-Xylulose 5-phosphate (R01529, EC 5.1.3.1). Catalysed by ribulose-phosphate 3-epimerase: rpe (K5X84_11045).
14) D-Ribulose 5-phosphate => D-Ribulose 1,5-bisphosphate. ATP + D-Ribulose 5-phosphate <=> ADP + D-Ribulose 1,5-bisphosphate (R01523, EC 2.7.1.19). Catalysed by phosphoribulokinase: K5X84_10985.

Further reactions
  Oxaloacetate => (S)-Malate. (S)-Malate + NAD+ <=> Oxaloacetate + NADH + H+ (R00342, EC 1.1.1.37). Catalysed by malate dehydrogenase: mdh (K5X84_02225).
  Oxaloacetate => Phosphoenolpyruvate. ATP + Oxaloacetate <=> ADP + Phosphoenolpyruvate + CO2 (R00341, EC 4.1.1.49). Catalysed by phosphoenolpyruvate carboxykinase (ATP): pckA (K5X84_01280).
  (S)-Malate <=> Pyruvate + CO2. (S)-Malate + NADP+ <=> Pyruvate + CO2 + NADPH + H+ (R00216, EC 1.1.1.40). Catalysed by malate dehydrogenase (oxaloacetate-decarboxylating)(NADP+): K5X84_11725.
